Inorganic Ion Transport and Metabolism in Phoenicibacter massiliensis Marseille P3241
Subsystem of EMBL GEMs Phoenicibacter massiliensis Marseille P3241, a genome-scale metabolic model of Phoenicibacter massiliensis Marseille P3241. It holds 9 reactions and 4 genes.
The model file names no subsystems; reactions are grouped by the subsystem or pathway that their identifiers have in BiGG, VMH, KEGG or MetaCyc, so a group may be only a fragment of its pathway.

1. Cadmium (+2) transport in via permease (no H+)
   Cadmium [periplasm] → Cadmium [cytosol]

2. Hydrogen sulfide oxidation
   Hydrogen sulfide + 2 O2 → 2 H+ + Sulfate  (cytosol)

3. Potassium transport in via proton symport (periplasm)
   H+ [periplasm] + Potassium [periplasm] → H+ [cytosol] + Potassium [cytosol]
   Genes: WP_079536508.1

4. Magnesium (Mg+2) transport in/out via proton antiport (periplasm)
   2 H+ [cytosol] + Magnesium [periplasm] ⇌ Magnesium [cytosol] + 2 H+ [periplasm]

5. Magnesium (Mg+2) ABC transporter (ubtake, periplasm), EC 3.6.3.2
   ATP [cytosol] + H2O [cytosol] + Magnesium [periplasm] → ADP [cytosol] + H+ [cytosol] + Magnesium [cytosol] + Phosphate [cytosol]
   Genes: WP_079535773.1

6. Sodium proton antiporter (H:NA is 1.5) (periplasm)
   2 Sodium [cytosol] + 3 H+ [periplasm] → 3 H+ [cytosol] + 2 Sodium [periplasm]

7. Ammonia reversible transport (periplasm)
   Ammonium [periplasm] ⇌ Ammonium [cytosol]
   Genes: WP_079535119.1 (can also be spontaneous)

8. Zinc (Zn+2) ABC transporter, efflux (periplasm), EC 3.6.3.5
   ATP [cytosol] + H2O [cytosol] + Zinc [cytosol] → ADP [cytosol] + H+ [cytosol] + Phosphate [cytosol] + Zinc [periplasm]
   Genes: WP_079535274.1

9. Zinc transport in via permease (no H+)
   Zinc [periplasm] → Zinc [cytosol]

Genes: WP_079536508.1, WP_079535773.1, WP_079535119.1, WP_079535274.1